EMBL GEMs Leucobacter celer subsp astrifaciens CBX151: Valine, leucine, and isoleucine metabolism
Organism: Leucobacter celer subsp astrifaciens CBX151
18 reactions and 15 genes.
The model file names no subsystems; reactions are grouped by the subsystem or pathway that their identifiers have in BiGG, VMH, KEGG or MetaCyc, so a group may be only a fragment of its pathway.

1. 3-hydroxyisobutyryl-CoA hydrolase, EC 3.1.2.4
   H2O + (S)-3-Hydroxyisobutyryl-CoA -> Coenzyme A + H+ + 3-Hydroxy-2-methylpropanoate  (cytosol)
   Genes: WP_053384418.1

2. 3-hydroxyisobutyrate dehydrogenase, EC 1.1.1.35
   Nicotinamide adenine dinucleotide + 3-Hydroxy-2-methylpropanoate -> H+ + Nicotinamide adenine dinucleotide - reduced + (S)-Methylmalonate semialdehyde  (cytosol)
   Genes: WP_053382689.1

3. Acetolactate synthase, EC 2.2.1.6
   H+ + 2 Pyruvate -> (S)-2-Acetolactate + CO2  (cytosol)
   Genes: WP_053383628.1 and WP_053383629.1

4. Ketol-acid reductoisomerase (2,3-dihydroxy-3-methylbutanoate), EC 1.1.1.86
   (R)-2,3-Dihydroxy-3-methylbutanoate + Nicotinamide adenine dinucleotide phosphate <-> (S)-2-Acetolactate + H+ + Nicotinamide adenine dinucleotide phosphate - reduced  (cytosol)
   Genes: WP_053383627.1

5. Acyl CoA dehydrogenase  isobutyryl CoA, EC 1.3.99.2
   O2 + 2 Isobutyryl-CoA -> 2 H2O + 2 2-Methylprop-2-enoyl-CoA  (cytosol)
   Genes: WP_053382746.1 or WP_053385072.1

6. Dihydroxy-acid dehydratase (2,3-dihydroxy-3-methylbutanoate), EC 4.2.1.9
   (R)-2,3-Dihydroxy-3-methylbutanoate -> 3-Methyl-2-oxobutanoate + H2O  (cytosol)
   Genes: WP_053383630.1

7. 2-isopropylmalate synthase, EC 2.3.3.13
   3-Methyl-2-oxobutanoate + Acetyl-CoA + H2O -> 3-Carboxy-3-hydroxy-4-methylpentanoate + Coenzyme A + H+  (cytosol)
   Genes: WP_053383070.1 or WP_053383877.1

8. 2-isopropylmalate hydratase, EC 4.2.1.33
   2-Isopropylmaleate + H2O <-> 3-Carboxy-3-hydroxy-4-methylpentanoate  (cytosol)
   Genes: WP_053383807.1 and WP_053383808.1

9. Valine transaminase, EC 2.6.1.6
   2-Oxoglutarate + L-Valine <-> 3-Methyl-2-oxobutanoate + L-Glutamate  (cytosol)
   Genes: WP_053385421.1

10. Isoleucine transaminase, EC 2.6.1.42
   2-Oxoglutarate + L-Isoleucine <-> (S)-3-Methyl-2-oxopentanoate + L-Glutamate  (cytosol)
   Genes: WP_053385421.1

11. Leucine transaminase, EC 2.6.1.67
   2-Oxoglutarate + L-Leucine <-> 4-Methyl-2-oxopentanoate + L-Glutamate  (cytosol)
   Genes: WP_053385421.1

12. 3-isopropylmalate dehydrogenase, EC 1.1.1.85
   3-Carboxy-2-hydroxy-4-methylpentanoate + Nicotinamide adenine dinucleotide -> 3-Carboxy-4-methyl-2-oxopentanoate + H+ + Nicotinamide adenine dinucleotide - reduced  (cytosol)
   Genes: WP_053385420.1

13. 2-Oxo-4-methyl-3-carboxypentanoate decarboxylation, EC 1.1.1.85
   3-Carboxy-4-methyl-2-oxopentanoate + H+ -> 4-Methyl-2-oxopentanoate + CO2  (cytosol)
   Genes: none (spontaneous)

14. 3-isopropylmalate dehydratase, EC 4.2.1.33
   3-Carboxy-2-hydroxy-4-methylpentanoate <-> 2-Isopropylmaleate + H2O  (cytosol)
   Genes: WP_053383807.1 and WP_053383808.1

15. L-threonine deaminase, EC 4.3.1.19
   L-Threonine -> 2-Oxobutanoate + Ammonium  (cytosol)
   Genes: WP_053384235.1

16. 2-aceto-2-hydroxybutanoate synthase, EC 2.2.1.6
   2-Oxobutanoate + H+ + Pyruvate -> (S)-2-Aceto-2-hydroxybutanoate + CO2  (cytosol)

17. Ketol-acid reductoisomerase (2-Acetolactate), EC 1.1.1.86
   (S)-2-Aceto-2-hydroxybutanoate + H+ + Nicotinamide adenine dinucleotide phosphate - reduced <-> (R)-2,3-Dihydroxy-3-methylpentanoate + Nicotinamide adenine dinucleotide phosphate  (cytosol)
   Genes: WP_053383627.1

18. Dihydroxy-acid dehydratase (2,3-dihydroxy-3-methylpentanoate), EC 4.2.1.9
   (R)-2,3-Dihydroxy-3-methylpentanoate -> (S)-3-Methyl-2-oxopentanoate + H2O  (cytosol)

Genes: WP_053384418.1, WP_053383628.1, WP_053383629.1, WP_053382746.1, WP_053385072.1, WP_053383630.1, WP_053382689.1, WP_053385421.1, WP_053385420.1, WP_053383807.1, WP_053383808.1, WP_053383070.1, WP_053383877.1, WP_053383627.1, WP_053384235.1